Tricarboxylic acid cycle in Plasmodium coatneyi

Class: Carbohydrate metabolism. Proteins placed by automatic annotation (unreviewed entries).

Sub-pathway: succinate from succinyl-CoA (ligase route)
Step 1 of 1: succinate--CoA ligase (ADP-forming) (EC 6.2.1.5). Genes: PCOAH_00024060 (A0A1B1DZL7), PCOAH_00048260 (A0A1B1E693)
  succinate + ATP + CoA = succinyl-CoA + ADP + phosphate [RHEA:17661]

Sub-pathway: fumarate from succinate (eukaryal route)
Step 1 of 1: succinate dehydrogenase (EC 1.3.5.1). Genes: PCOAH_00013600 (A0A1B1DW52), PCOAH_00040340 (A0A1B1E566)
  a quinone + succinate = fumarate + a quinol [RHEA:40523]

Not placed at a step:
Other members. Genes: PCOAH_00035110 (A0A1B1E1R1)
